Starch and sucrose metabolism in Enterococcus faecium ERR2221317
Subsystem of AGORA2 Enterococcus faecium ERR2221317, a genome-scale metabolic model of Enterococcus faecium ERR2221317, version 2.01. It holds 9 reactions and 10 genes.

- cellobiose + H2O → 2 D-glucose in the cytosol. 1,4-beta-D-Glucan glucohydrolase (EC 3.2.1.21), encoded by ERR2221317.contigs.RAST.CDS.1006 or ERR2221317.contigs.RAST.CDS.2076 or ERR2221317.contigs.RAST.CDS.1310 or ERR2221317.contigs.RAST.CDS.1004 or ERR2221317.contigs.RAST.CDS.937. MetaNetX MNXR6106.
- H2O + alpha-Methyl-D-glucoside ⇌ D-glucose + methanol in the cytosol. beta-glucosidase (methyl-alpha-D-glucoside) (EC 3.2.1.21), encoded by ERR2221317.contigs.RAST.CDS.1310 or ERR2221317.contigs.RAST.CDS.1004 or ERR2221317.contigs.RAST.CDS.937 or ERR2221317.contigs.RAST.CDS.1006 or ERR2221317.contigs.RAST.CDS.2076. MetaNetX MNXR94312.
- H2O + beta-Methylglucoside ⇌ D-glucose + methanol in the cytosol. beta-glucosidase (EC 3.2.1.21), encoded by ERR2221317.contigs.RAST.CDS.937 or ERR2221317.contigs.RAST.CDS.1004 or ERR2221317.contigs.RAST.CDS.1310 or ERR2221317.contigs.RAST.CDS.2076 or ERR2221317.contigs.RAST.CDS.1006. MetaNetX MNXR94313.
- Maltose + phosphate ⇌ beta D-Glucose 1-phosphate + D-glucose in the cytosol. Maltose phosphorylase (EC 2.4.1.8), encoded by ERR2221317.contigs.RAST.CDS.483 and ERR2221317.contigs.RAST.CDS.483. MetaNetX MNXR93724.
- phosphate + Trehalose ⇌ beta D-Glucose 1-phosphate + D-glucose in the cytosol. alpha,alpha-Trehalose:orthophosphate beta-D-glucosyltransferase (EC 2.4.1.64), encoded by ERR2221317.contigs.RAST.CDS.483 and ERR2221317.contigs.RAST.CDS.483. MetaNetX MNXR93767.
- H2O + Maltose → 2 D-glucose in the cytosol. Alpha-Glucosidase (EC 3.2.1.20), encoded by ERR2221317.contigs.RAST.CDS.2197. KEGG R00028; MetaNetX MNXR101350.
- H2O + Maltose 6-phosphate → D-Glucose 6-phosphate + D-glucose in the cytosol. maltose-6-phosphate hydrolase (EC 3.2.1.122), encoded by ERR2221317.contigs.RAST.CDS.764. MetaNetX MNXR93691.
- Acetyl-CoA + Maltose ⇌ Acetyl-maltose + CoA in the cytosol. maltose O-acetyltransferase (EC 2.3.1.79), encoded by ERR2221317.contigs.RAST.CDS.2473. MetaNetX MNXR3392.
- H2O + alpha,alpha-Trehalose 6-phosphate → D-Glucose 6-phosphate + D-glucose in the cytosol. trehalose-6-phosphate hydrolase (EC 3.2.1.93), encoded by ERR2221317.contigs.RAST.CDS.445. MetaNetX MNXR93690.